Proteasomal Pup-dependent pathway in Bailinhaonella thermotolerans

Class: Protein degradation. Proteins placed by automatic annotation (unreviewed entries).

Other members. Genes: prcA (D5H75_04250, A0A3A4B3F1), pup (D5H75_04310, A0A3A4B5T7), pafA (D5H75_04210, A0A3A4BKU0), prcB (D5H75_04245, A0A3A4BLI5)
